L-aspartate biosynthesis

Organism: Zea mays NC350
Source: MaizeGDB_E2P2_NC350 E2P2 pathway table (computationally predicted pathway/genome database)

Reactions in order:
1. oxaloacetate + L-glutamate <=> L-aspartate + 2-oxoglutarate (EC 2.6.1.1; ASPAMINOTRANS-RXN)
   enzyme: aspartate transaminase, encoded by Zm00036ab150470, Zm00036ab156340, Zm00036ab244870, Zm00036ab264260, Zm00036ab359290

Genes (5): Zm00036ab150470, Zm00036ab156340, Zm00036ab244870, Zm00036ab264260, Zm00036ab359290

Identifier: ASPARTATESYN-PWY
Synonyms: L-aspartate biosynthesis and degradation
Pathway class: L-aspartate Biosynthesis
Linked pathways: L-aspartate -> L-homoserine biosynthesis -> NAD de novo biosynthesis I (from aspartate) -> Amino Acid Biosynthesis -> phosphopantothenate biosynthesis I; oxaloacetate -> TCA cycle I (prokaryotic)
Evidence in the reference record: experimental

Summary (from the reference record of this pathway):
In addition to be a building block for protein synthesis, aspartate, along with glutamate, glutamine, and asparagine are used to transport nitrogen through out the plant, and they represent 70% total free amino acids in Arabidopsis. Nitrogen is first assimilated from the soil into glutamine and glutamate via glutamine synthetase and glutamate synthase, and later into aspartate and asparagine via aspartate aminotransferase and asparagine synthetase. There are six genes in Arabidopsis that encode aspartate aminotransferase, two for the cytosolic isoform (ASP2 and ASP4), two (ASP5 and AtAAT) for the chloroplast, one (ASP1) for mitochondrial, and one (ASP3) for peroxisomal. ASP2 encodes the major cytosolic isoform. It is responsible for synthesizing the bulk of aspartate in the light, which supplies the precursor for asparagine synthesis in the dark[PMID 12068109]. The chloroplast, mitochondrial and peroxisomal isoforms, along with malate dehydrogenase, are predicted to be involved in shuttling reducing powers (NADH) between subcellular compartments via the malate-aspartate shuttle[PMID 16623902].
